Organism: Helianthus annuus
Source: MapMan bin assignment (PLAZA 5.0)

Genes assigned to this bin (5):
HanXRQChr00c1250g0578841, HanXRQChr03g0093571, HanXRQChr06g0169361, HanXRQChr12g0358751, HanXRQChr13g0426071

MapMan bin: Protein translocation > endoplasmic reticulum > GET post-translational insertion system > component GET3
Identifier: 23.3.2.1
Parent bin: Protein translocation > endoplasmic reticulum > GET post-translational insertion system
